A KEGG organism pathway
Organism: Pontibacter sp. SGAir0037 (Prokaryotes > Bacteria > Bacteroidota > Pontibacter)
Derived from the reference map by orthology, which does not show that the pathway is active here.
Only part of this genome's gene assignments is listed here.

Reaction sequence 1 (genes listed for only part of it)
(1) D-Fructose 6-phosphate => D-Glucosamine 6-phosphate. L-Glutamine + D-Fructose 6-phosphate <=> L-Glutamate + D-Glucosamine 6-phosphate (R00768, EC 2.6.1.16). Catalysed by glutamine---fructose-6-phosphate transaminase (isomerizing): glmS (C1N53_17945).
(2) D-Glucosamine 6-phosphate <=> alpha-D-Glucosamine 1-phosphate. Reaction R02060.
(3) alpha-D-Glucosamine 1-phosphate => N-Acetyl-alpha-D-glucosamine 1-phosphate. Reaction R05332.
(4) N-Acetyl-alpha-D-glucosamine 1-phosphate => UDP-N-acetyl-alpha-D-glucosamine. Reaction R00416.
(5) UDP-N-acetyl-alpha-D-glucosamine => UDP-N-acetyl-3-(1-carboxyvinyl)-D-glucosamine. Phosphoenolpyruvate + UDP-N-acetyl-alpha-D-glucosamine <=> UDP-N-acetyl-3-(1-carboxyvinyl)-D-glucosamine + Orthophosphate (R00660, EC 2.5.1.7). Catalysed by UDP-N-acetylglucosamine 1-carboxyvinyltransferase: murA (C1N53_10045).
(6) UDP-N-acetyl-3-(1-carboxyvinyl)-D-glucosamine => UDP-N-acetylmuramate. UDP-N-acetylmuramate + NAD+ <=> UDP-N-acetyl-3-(1-carboxyvinyl)-D-glucosamine + NADH + H+ (R03191, EC 1.3.1.98). Catalysed by UDP-N-acetylmuramate dehydrogenase: C1N53_10060. Alternatively: UDP-N-acetylmuramate + NADP+ <=> UDP-N-acetyl-3-(1-carboxyvinyl)-D-glucosamine + NADPH + H+ (R03192, EC 1.3.1.98). Catalysed by UDP-N-acetylmuramate dehydrogenase: C1N53_10060.

Reaction sequence 2 (genes listed for only part of it)
(1) D-Fructose 6-phosphate <=> D-Mannose 6-phosphate. D-Mannose 6-phosphate <=> D-Fructose 6-phosphate (R00772, EC 5.3.1.8). Catalysed by mannose-6-phosphate isomerase: C1N53_13180.
(2) D-Mannose 6-phosphate <=> D-Mannose 1-phosphate (R01818, EC 5.4.2.8). Catalysed by phosphomannomutase: glmM (C1N53_19395).
(3) D-Mannose 1-phosphate <=> GDP-mannose. Reaction R00885.

Further reactions
- alpha-D-Glucose => alpha-D-Glucose 6-phosphate. ATP + alpha-D-Glucose <=> ADP + alpha-D-Glucose 6-phosphate (R01786, EC 2.7.1.2). Catalysed by glucokinase: C1N53_04110, C1N53_07885.
- UDP-glucose <=> UDP-alpha-D-galactose (R00291, EC 5.1.3.2). Catalysed by UDP-glucose 4-epimerase: galE (C1N53_18240).
- D-Glucosamine 6-phosphate => D-Fructose 6-phosphate. D-Glucosamine 6-phosphate + H2O <=> D-Fructose 6-phosphate + Ammonia (R00765, EC 3.5.99.6). Catalysed by glucosamine-6-phosphate deaminase: nagB (C1N53_07890).
- Chitobiose => N-Acetyl-D-glucosamine. Chitobiose + H2O <=> 2 N-Acetyl-D-glucosamine (R00022, EC 3.2.1.52). Catalysed by hexosaminidase: C1N53_02565, C1N53_06170.
- N-Acetylmuramic acid 6-phosphate <=> N-Acetyl-D-glucosamine 6-phosphate. (R)-Lactate + N-Acetyl-D-glucosamine 6-phosphate <=> N-Acetylmuramic acid 6-phosphate + H2O (R08555, EC 4.2.1.126). Catalysed by N-acetylmuramic acid 6-phosphate etherase: murQ (C1N53_19505).
- alpha-D-Glucose 6-phosphate <=> beta-D-Fructose 6-phosphate (R02740, EC 5.3.1.9). Catalysed by glucose-6-phosphate isomerase: C1N53_04530.
- alpha-D-Glucose 6-phosphate <=> D-Fructose 6-phosphate (R13199, EC 5.3.1.9). Catalysed by glucose-6-phosphate isomerase: C1N53_04530.
- D-Glucose 1-phosphate <=> CDP-glucose. CTP + D-Glucose 1-phosphate <=> Diphosphate + CDP-glucose (R00956, EC 2.7.7.33). Catalysed by glucose-1-phosphate cytidylyltransferase: rfbF (C1N53_11075).

The pathway described above: Amino sugar and nucleotide sugar metabolism - Pontibacter sp. SGAir0037
KEGG pathway pont00520
Class: Metabolism > Glycan biosynthesis and metabolism

Modules complete in this genome
- UDP-Glc biosynthesis, Glc => UDP-Glc (M00549)
